Molybdopterin biosynthesis in Elaphomyces granulatus

Class: Cofactor biosynthesis. Proteins placed by automatic annotation (unreviewed entries).

Member: molybdopterin molybdotransferase (EC 2.10.1.1); molybdopterin adenylyltransferase (EC 2.7.7.75). Genes: Egran_06665 (A0A232LP24)
  adenylyl-molybdopterin + molybdate = Mo-molybdopterin + AMP + H(+) [RHEA:35047]
  molybdopterin + ATP + H(+) = adenylyl-molybdopterin + diphosphate [RHEA:31331]
Member: GTP 3',8-cyclase (EC 4.1.99.22). Genes: Egran_00933 (A0A232M5E5)
  GTP + AH2 + S-adenosyl-L-methionine = (8S)-3',8-cyclo-7,8-dihydroguanosine 5'-triphosphate + 5'-deoxyadenosine + L-methionine + A + H(+) [RHEA:49576]
